CTP biosynthesis via de novo pathway in Magnetospirillum gryphiswaldense MSR-1

Class: Pyrimidine metabolism. Proteins placed by automatic annotation (unreviewed entries).

Sub-pathway: UDP from UMP (UMPK route)
Step 1 of 1: UMP kinase (EC 2.7.4.22). Genes: pyrH (MGMSRv2__1205, V6EYT3)
  UMP + ATP = UDP + ADP [RHEA:24400]

Sub-pathway: CTP from UDP
Step 2 of 2: CTP synthase (glutamine hydrolyzing) (EC 6.3.4.2). Genes: pyrG (MGMSRv2__0960, V6EY39)
  UTP + L-glutamine + ATP + H2O = CTP + L-glutamate + ADP + phosphate + 2 H(+) [RHEA:26426]
  UTP + NH4(+) + ATP = CTP + ADP + phosphate + 2 H(+) [RHEA:16597]
  L-glutamine + H2O = L-glutamate + NH4(+) [RHEA:15889]
